tyrosine degradation I

Organism: Triticum spelta subsp. spelta
Source: Plant Reactome R-TSP-1119506

Inferred computationally, by protein orthology, from the curated rice pathway; names of forms and residue numbers follow that pathway's proteins.

Parent pathway: Amino acid catabolism

Steps, following the curated links (steps without a link are placed after those that make their inputs):

1. Tyrosine aminotransferase
Inputs: L-Tyr + 2OG
Outputs: L-Glu + HPP
Location: cytosol
Enzyme or catalyst: Homologues of aminotransferase / tyrosine transaminase, L-tyrosine:2-oxoglutarate transaminase activity (EC 2.6.1.5)
Where:
  L-Tyr = L-tyrosine zwitterion
  2OG = 2-oxoglutarate(2-)
  L-Glu = L-glutamate(1-)
  HPP = 3-(4-hydroxyphenyl)pyruvate
  Homologues of aminotransferase / tyrosine transaminase = any of TraesTSP6A01G321500, TraesTSP3D01G360200, TraesTSP6D01G339800, TraesTSP3A01G360000, TraesTSP3B01G401700, TraesTSP6B01G399300
Leads to: step 2

2. Conversion of HPP to HGTA
Inputs: HPP + O2
Outputs: CO2 + HGTA
Location: cytosol
Enzyme or catalyst: Homologues of 4-hydroxylphenyl pyruvate dehydrogenase/glyoxalase family protein, 4-hydroxyphenylpyruvate dioxygenase activity (EC 1.13.11.27)
Where:
  HGTA = homogentisate
  Homologues of 4-hydroxylphenyl pyruvate dehydrogenase/glyoxalase family protein = any of TraesTSP1D01G117900, TraesTSP6B01G184100, TraesTSP6D01G137700, TraesTSP1B01G015300, TraesTSP1B01G035900, TraesTSP6A01G114300
Leads to: step 3
Leads on, in another pathway, to: Conversion of HGTA to MPBQ (in Vitamin E biosynthesis)

3. Homogentisate 1,2-dioxygenase
Inputs: O2 + HGTA
Outputs: 4MAA
Location: cytosol
Enzyme or catalyst: Homologues of homogentisate 1,2-dioxygenase, homogentisate 1,2-dioxygenase activity (EC 1.13.11.5)
Where:
  4MAA = 4-maleylacetoacetate
  Homologues of homogentisate 1,2-dioxygenase = any of TraesTSP4A01G532500, TraesTSP7D01G017700
Leads to: step 4

4. Maleylacetoacetate isomerase
Inputs: 4MAA
Outputs: 4FAA
Location: cytosol
Enzyme or catalyst: maleylacetoacetate isomerase, maleylacetoacetate isomerase activity (EC 5.2.1.2)
Where:
  4FAA = 4-fumarylacetoacetate(2-)
  maleylacetoacetate isomerase = any of Homologues of glutathione S-transferase / maleylacetoacetate isomerase, Homologues of glutathione S-transferase/ maleylacetoacetate isomerase
  Homologues of glutathione S-transferase / maleylacetoacetate isomerase = any of TraesTSP7A01G506100, TraesTSP7B01G398900, TraesTSP7D01G499100
  Homologues of glutathione S-transferase/ maleylacetoacetate isomerase = any of TraesTSP5D01G070900, TraesTSP5B01G061700, TraesTSP5B01G064000, TraesTSP5A01G056900
Leads to: step 5

5. Fumarylacetoacetase
Inputs: H2O + 4FAA
Outputs: fumarate + ACA
Location: mitochondrion
Enzyme or catalyst: Homologues of fumarylacetoacetase, fumarylacetoacetase activity (EC 3.7.1.2)
Where:
  fumarate = fumaric acid
  ACA = acetoacetic acid
  Homologues of fumarylacetoacetase = any of TraesTSP4B01G082900, TraesTSP4D01G081000

6. Tyrosine aminotransferase
Inputs: L-Tyr [plastid] + 2OG [plastid stroma]
Outputs: L-Glu [plastid stroma] + p-hydroxyphenylpyruvate [plastid]
Enzyme or catalyst: Homologues of transaminase / tyrosine transaminase [plastid], L-tyrosine:2-oxoglutarate transaminase activity (EC 2.6.1.5)
Where:
  p-hydroxyphenylpyruvate = 4-hydroxyphenylpyruvic acid
  Homologues of transaminase / tyrosine transaminase = any of TraesTSP1D01G296900, TraesTSP1B01G298300, TraesTSP1A01G295200

Genes (26): TraesTSP1A01G295200, TraesTSP1B01G015300, TraesTSP1B01G035900, TraesTSP1B01G298300, TraesTSP1D01G117900, TraesTSP1D01G296900, TraesTSP3A01G360000, TraesTSP3B01G401700, TraesTSP3D01G360200, TraesTSP4A01G532500, TraesTSP4B01G082900, TraesTSP4D01G081000, TraesTSP5A01G056900, TraesTSP5B01G061700, TraesTSP5B01G064000, TraesTSP5D01G070900, TraesTSP6A01G114300, TraesTSP6A01G321500, TraesTSP6B01G184100, TraesTSP6B01G399300, TraesTSP6D01G137700, TraesTSP6D01G339800, TraesTSP7A01G506100, TraesTSP7B01G398900, TraesTSP7D01G017700, TraesTSP7D01G499100